Pathway: Cobalamin transport and metabolism - Maribacter sp. HTCC2170
KEGG pathway fbc04980
Organism: Maribacter sp. HTCC2170 (Prokaryotes > Bacteria > Bacteroidota > Maribacter)
Derived from the reference map by orthology, which does not show that the pathway is active here.
Class: Organismal Systems > Digestive system

Interactions and regulation (reference wiring, genes placed by orthology):
Key: -> activation, -| inhibition, => induced expression, =| repressed expression, --- binding, -+- dissociation, ..> indirect effect, -/- lost interaction, ... state change.
FB2170_00590 [MMAB] -> Cob(II)alamin (binding/association)
Cobamide coenzyme -> FB2170_09636 [MUT]/FB2170_09681 [MUT]/FB2170_09686 [MUT]
Cobamide coenzyme --- FB2170_09696 [MMAA]
FB2170_09696 [MMAA] --- FB2170_09636 [MUT]/FB2170_09681 [MUT]/FB2170_09686 [MUT]

Genes:
FB2170_00590: putative vitamin B12 related Cobalamin adenosyltransferase [K00798; EC 2.5.1.17]
FB2170_09696: arginine/ornithine transport system ATPase [K07588; EC 3.6.5.-]
FB2170_09636: methylmalonyl-CoA mutase small subunit [K01847; EC 5.4.99.2]
FB2170_09681: putative methylmalonyl-CoA mutase small subunit [K01847; EC 5.4.99.2]
FB2170_09686: methylmalonyl-CoA mutase [K01847; EC 5.4.99.2]
FB2170_17131: 5-methyltetrahydrofolate--homocysteine methyltransferase [K00548; EC 2.1.1.13]
FB2170_17141: 5-methyltetrahydrofolate--homocysteine methyltransferase [K00548; EC 2.1.1.13]
